Organism: Aquiflexum balticum DSM 16537. Proteins placed by automatic annotation (unreviewed entries).

Other members. Genes: SAMN00777080_4163 (A0A1W2H9G0)

Pathway: staphyloxanthin biosynthesis (carotenoid biosynthesis) in Aquiflexum balticum DSM 16537.
